Thiamine metabolism - Desulfofustis limnaeus
KEGG pathway dlm00730
Organism: Desulfofustis limnaeus (Prokaryotes > Bacteria > Thermodesulfobacteriota > Desulfofustis)
Projected from a reference pathway through KEGG orthologs, so not all of it need apply to this organism.
Class: Metabolism > Metabolism of cofactors and vitamins

[Thiamine salvage pathway, HMP/HET => TMP (module M00899, complete in this genome)]
1. 5-(2-Hydroxyethyl)-4-methylthiazole => 4-Methyl-5-(2-phosphooxyethyl)thiazole. ATP + 5-(2-Hydroxyethyl)-4-methylthiazole <=> ADP + 4-Methyl-5-(2-phosphooxyethyl)thiazole (R04448, EC 2.7.1.50). Catalysed by hydroxyethylthiazole kinase: thiM (DPPLL_10080).
2. New starting compound: 4-Amino-5-hydroxymethyl-2-methylpyrimidine => 4-Amino-2-methyl-5-(phosphooxymethyl)pyrimidine. ATP + 4-Amino-5-hydroxymethyl-2-methylpyrimidine <=> ADP + 4-Amino-2-methyl-5-(phosphooxymethyl)pyrimidine (R03471, EC 2.7.1.49). Catalysed by hydroxymethylpyrimidine/phosphomethylpyrimidine kinase: thiD (DPPLL_18280).
3. 4-Amino-2-methyl-5-(phosphooxymethyl)pyrimidine => 4-Amino-5-hydroxymethyl-2-methylpyrimidine diphosphate. ATP + 4-Amino-2-methyl-5-(phosphooxymethyl)pyrimidine <=> ADP + 4-Amino-5-hydroxymethyl-2-methylpyrimidine diphosphate (R04509, EC 2.7.4.7). Catalysed by hydroxymethylpyrimidine/phosphomethylpyrimidine kinase: thiD.
4. 4-Amino-5-hydroxymethyl-2-methylpyrimidine diphosphate + 4-Methyl-5-(2-phosphooxyethyl)thiazole => Thiamin monophosphate. 4-Amino-5-hydroxymethyl-2-methylpyrimidine diphosphate + 4-Methyl-5-(2-phosphooxyethyl)thiazole <=> Diphosphate + Thiamin monophosphate (R03223, EC 2.5.1.3). Catalysed by thiamine-phosphate pyrophosphorylase: thiE (DPPLL_10070), DPPLL_35920.

[Thiamine biosynthesis, archaea, AIR (+ NAD+) => TMP/TPP (module M00896, partly present)]
1. Glycine + NAD+ => ADP-5-ethyl-4-methylthiazole-2-carboxylate. NAD+ + Glycine + Hydrogen sulfide <=> Nicotinamide + ADP-5-ethyl-4-methylthiazole-2-carboxylate + 3 H2O (R12026, EC 2.4.2.59). Catalysed by sulfide-dependent adenosine diphosphate thiazole synthase: DPPLL_35930.
2. ADP-5-ethyl-4-methylthiazole-2-carboxylate => 2-(2-Carboxy-4-methylthiazol-5-yl)ethyl phosphate. Reaction R10711. No gene is listed for this step.
3. New starting compound: Aminoimidazole ribotide => 4-Amino-2-methyl-5-(phosphooxymethyl)pyrimidine. Reaction R03472. No gene is listed for this step.
4. 4-Amino-2-methyl-5-(phosphooxymethyl)pyrimidine => 4-Amino-5-hydroxymethyl-2-methylpyrimidine diphosphate. Reaction R04509 (thiD), as in step 3 of module M00899.
5. 4-Amino-5-hydroxymethyl-2-methylpyrimidine diphosphate + 2-(2-Carboxy-4-methylthiazol-5-yl)ethyl phosphate => Thiamin monophosphate. 4-Amino-5-hydroxymethyl-2-methylpyrimidine diphosphate + 2-(2-Carboxy-4-methylthiazol-5-yl)ethyl phosphate <=> Thiamin monophosphate + Diphosphate + CO2 (R10712, EC 2.5.1.3). Catalysed by thiamine-phosphate pyrophosphorylase: thiE, DPPLL_35920.
6. Thiamin monophosphate => Thiamin diphosphate. ATP + Thiamin monophosphate <=> ADP + Thiamin diphosphate (R00617, EC 2.7.4.16). Catalysed by thiamine-monophosphate kinase: thiL (DPPLL_15950).

[Further reactions]
* Thiamin monophosphate => Thiamine. Thiamin monophosphate + H2O <=> Thiamine + Orthophosphate (R02135, EC 3.1.3.100). Catalysed by ribosome biogenesis GTPase / thiamine phosphate phosphatase: rsgA (DPPLL_08930).
* Thiamin diphosphate => Thiamin monophosphate. Thiamin diphosphate + H2O <=> Thiamin monophosphate + Orthophosphate (R00615, EC 3.6.1.-). Catalysed by ribosome biogenesis GTPase / thiamine phosphate phosphatase: rsgA.
* Thiamin diphosphate => Thiamin triphosphate. Thiamin diphosphate + ADP <=> Thiamin triphosphate + AMP (R11319, EC 2.7.4.3). Catalysed by adenylate kinase: adk (DPPLL_32000).
* D-Glyceraldehyde 3-phosphate + Pyruvate => 1-Deoxy-D-xylulose 5-phosphate. Pyruvate + D-Glyceraldehyde 3-phosphate <=> 1-Deoxy-D-xylulose 5-phosphate + CO2 (R05636, EC 2.2.1.7). Catalysed by 1-deoxy-D-xylulose-5-phosphate synthase: dxs1 (DPPLL_18840).
* [Enzyme]-cysteine + L-Cysteine => [Enzyme]-S-sulfanylcysteine. [Enzyme]-cysteine + L-Cysteine <=> [Enzyme]-S-sulfanylcysteine + L-Alanine (R07460, EC 2.8.1.7). Catalysed by cysteine desulfurase: nifS-1 (DPPLL_14340).

[Modules complete in this genome]
* Thiamine salvage pathway, HMP/HET => TMP (M00899)
